Organism: Alteromonas genovensis. Proteins placed by automatic annotation (unreviewed entries).

Sub-pathway: 2-amino-4-hydroxy-6-hydroxymethyl-7,8-dihydropteridine diphosphate from 7,8-dihydroneopterin triphosphate
Step 3 of 4: dihydroneopterin aldolase (EC 4.1.2.25); 7,8-dihydroneopterin epimerase (EC 5.1.99.8). Genes: folB (GTQ48_15460, A0A6N9TIE0)
  7,8-dihydroneopterin = 6-hydroxymethyl-7,8-dihydropterin + glycolaldehyde [RHEA:10540]
  7,8-dihydroneopterin = 7,8-dihydromonapterin [RHEA:45328]

Sub-pathway: 7,8-dihydrofolate from 2-amino-4-hydroxy-6-hydroxymethyl-7,8-dihydropteridine diphosphate and 4-aminobenzoate
Step 1 of 2: dihydropteroate synthase (EC 2.5.1.15). Genes: folP (GTQ48_09515, A0A6N9TEK9)
  (7,8-dihydropterin-6-yl)methyl diphosphate + 4-aminobenzoate = 7,8-dihydropteroate + diphosphate [RHEA:19949]
Step 2 of 2: tetrahydrofolate synthase (EC 6.3.2.17); dihydrofolate synthase (EC 6.3.2.12). Genes: folC (GTQ48_11305, A0A6N9TJM6)
  (6S)-5,6,7,8-tetrahydrofolyl-(gamma-L-Glu)(n) + L-glutamate + ATP = (6S)-5,6,7,8-tetrahydrofolyl-(gamma-L-Glu)(n+1) + ADP + phosphate + H(+) [RHEA:10580]
  7,8-dihydropteroate + L-glutamate + ATP = 7,8-dihydrofolate + ADP + phosphate + H(+) [RHEA:23584]
  (6R)-5,10-methylenetetrahydrofolyl-(gamma-L-Glu)(n) + L-glutamate + ATP = (6R)-5,10-methylenetetrahydrofolyl-(gamma-L-Glu)(n+1) + ADP + phosphate + H(+) [RHEA:51912]
  10-formyltetrahydrofolyl-(gamma-L-Glu)(n) + L-glutamate + ATP = 10-formyltetrahydrofolyl-(gamma-L-Glu)(n+1) + ADP + phosphate + H(+) [RHEA:51904]

Sub-pathway: 5,6,7,8-tetrahydrofolate from 7,8-dihydrofolate
Step 1 of 1: dihydrofolate reductase (EC 1.5.1.3). Genes: folA (GTQ48_15915, A0A6N9TKI9)
  (6S)-5,6,7,8-tetrahydrofolate + NADP(+) = 7,8-dihydrofolate + NADPH + H(+) [RHEA:15009]

Not placed at a step:
Other members. Genes: folK (GTQ48_15455, A0A6N9TID1), folK (GTQ48_11475, A0A6N9TKU3)

Pathway: tetrahydrofolate biosynthesis (cofactor biosynthesis) in Alteromonas genovensis.
